A KEGG organism pathway
Organism: Sulfuriferula sp. AH1 (Prokaryotes > Bacteria > Betaproteobacteria > Sulfuriferula)
The steps and any description are KEGG's general ones. This genome's genes are matched to them by orthology.

Reaction sequence 1 (genes listed for only part of it)
1) D-Glyceraldehyde 3-phosphate + Pyruvate <=> 1-Deoxy-D-xylulose 5-phosphate. Pyruvate + D-Glyceraldehyde 3-phosphate <=> 1-Deoxy-D-xylulose 5-phosphate + CO2 (R05636, EC 2.2.1.7). Catalysed by 1-deoxy-D-xylulose-5-phosphate synthase: CAP31_03980.
2) 1-Deoxy-D-xylulose 5-phosphate => 2-C-Methyl-D-erythritol 4-phosphate. 2-C-Methyl-D-erythritol 4-phosphate + NADP+ <=> 1-Deoxy-D-xylulose 5-phosphate + NADPH + H+ (R05688, EC 1.1.1.267). Catalysed by 1-deoxy-D-xylulose-5-phosphate reductoisomerase: CAP31_04585.
3) 2-C-Methyl-D-erythritol 4-phosphate => 4-(Cytidine 5'-diphospho)-2-C-methyl-D-erythritol. 2-C-Methyl-D-erythritol 4-phosphate + CTP <=> 4-(Cytidine 5'-diphospho)-2-C-methyl-D-erythritol + Diphosphate (R05633, EC 2.7.7.60). Catalysed by 2-C-methyl-D-erythritol 4-phosphate cytidylyltransferase: CAP31_09520.
4) 4-(Cytidine 5'-diphospho)-2-C-methyl-D-erythritol => 2-Phospho-4-(cytidine 5'-diphospho)-2-C-methyl-D-erythritol. 4-(Cytidine 5'-diphospho)-2-C-methyl-D-erythritol + ATP <=> 2-Phospho-4-(cytidine 5'-diphospho)-2-C-methyl-D-erythritol + ADP (R05634, EC 2.7.1.148). Catalysed by 4-diphosphocytidyl-2-C-methyl-D-erythritol kinase: CAP31_12270.
5) 2-Phospho-4-(cytidine 5'-diphospho)-2-C-methyl-D-erythritol => 2-C-Methyl-D-erythritol 2,4-cyclodiphosphate. 2-Phospho-4-(cytidine 5'-diphospho)-2-C-methyl-D-erythritol <=> 2-C-Methyl-D-erythritol 2,4-cyclodiphosphate + CMP (R05637, EC 4.6.1.12). Catalysed by 2-C-methyl-D-erythritol 2,4-cyclodiphosphate synthase: CAP31_09515.
6) 2-C-Methyl-D-erythritol 2,4-cyclodiphosphate => 1-Hydroxy-2-methyl-2-butenyl 4-diphosphate. 2-C-Methyl-D-erythritol 2,4-cyclodiphosphate + 2 Reduced ferredoxin <=> 1-Hydroxy-2-methyl-2-butenyl 4-diphosphate + H2O + 2 Oxidized ferredoxin (R08689, EC 1.17.7.1). Catalysed by (E)-4-hydroxy-3-methylbut-2-enyl-diphosphate synthase: CAP31_10205. Alternatively: 1-Hydroxy-2-methyl-2-butenyl 4-diphosphate + H2O + Oxidized flavodoxin <=> 2-C-Methyl-D-erythritol 2,4-cyclodiphosphate + Reduced flavodoxin (R10859, EC 1.17.7.3). Catalysed by (E)-4-hydroxy-3-methylbut-2-enyl-diphosphate synthase: CAP31_10205.
7) 1-Hydroxy-2-methyl-2-butenyl 4-diphosphate => Isopentenyl diphosphate. 1-Hydroxy-2-methyl-2-butenyl 4-diphosphate + 2 Reduced ferredoxin + 2 H+ <=> Isopentenyl diphosphate + 2 Oxidized ferredoxin + H2O (R05884, EC 1.17.7.4). Catalysed by 4-hydroxy-3-methylbut-2-en-1-yl diphosphate reductase: CAP31_03475.
8) Isopentenyl diphosphate <=> Dimethylallyl diphosphate. Reaction R01123. No gene is listed for this step.

Reaction sequence 2 (genes listed for only part of it)
1) Dimethylallyl diphosphate + Isopentenyl diphosphate => Geranyl diphosphate. Dimethylallyl diphosphate + Isopentenyl diphosphate <=> Diphosphate + Geranyl diphosphate (R01658, EC 2.5.1.1). Catalysed by farnesyl diphosphate synthase: CAP31_03985.
2) Geranyl diphosphate + Isopentenyl diphosphate => trans,trans-Farnesyl diphosphate. Geranyl diphosphate + Isopentenyl diphosphate <=> Diphosphate + trans,trans-Farnesyl diphosphate (R02003, EC 2.5.1.10). Catalysed by farnesyl diphosphate synthase: CAP31_03985.
3) trans,trans-Farnesyl diphosphate + Isopentenyl diphosphate => Geranylgeranyl diphosphate. Reaction R02061. No gene is listed for this step.

Further reactions
- trans-Anhydromevalonate 5-phosphate => Isopentenyl phosphate. trans-Anhydromevalonate 5-phosphate <=> Isopentenyl phosphate + CO2 (R12895, EC 4.1.1.126). Catalysed by flavin prenyltransferase: CAP31_13215.
- 1-Hydroxy-2-methyl-2-butenyl 4-diphosphate => Dimethylallyl diphosphate. Dimethylallyl diphosphate + 2 Oxidized ferredoxin + H2O <=> 1-Hydroxy-2-methyl-2-butenyl 4-diphosphate + 2 Reduced ferredoxin + 2 H+ (R08210, EC 1.17.7.4). Catalysed by 4-hydroxy-3-methylbut-2-en-1-yl diphosphate reductase: CAP31_03475.
- trans,trans-Farnesyl diphosphate => di-trans,poly-cis-Undecaprenyl diphosphate. trans,trans-Farnesyl diphosphate + 8 Isopentenyl diphosphate <=> di-trans,poly-cis-Undecaprenyl diphosphate + 8 Diphosphate (R06447, EC 2.5.1.31). Catalysed by undecaprenyl diphosphate synthase: CAP31_04575.
- trans,trans-Farnesyl diphosphate => all-trans-Octaprenyl diphosphate. trans,trans-Farnesyl diphosphate + 5 Isopentenyl diphosphate <=> all-trans-Octaprenyl diphosphate + 5 Diphosphate (R09248, EC 2.5.1.90). Catalysed by octaprenyl-diphosphate synthase: CAP31_11580.
- S-Farnesyl protein => Protein C-terminal S-farnesyl-L-cysteine. S-Farnesyl protein + H2O <=> Protein C-terminal S-farnesyl-L-cysteine + Peptide (R09845, EC 3.4.24.84). Catalysed by STE24 endopeptidase: CAP31_10755.

Compounds on the reference map, across all species
Pyruvate; Acetyl-CoA; D-Glyceraldehyde 3-phosphate; Isopentenyl diphosphate; Dimethylallyl diphosphate; Acetoacetyl-CoA; Geranyl diphosphate; Geranylgeranyl diphosphate; (S)-3-Hydroxy-3-methylglutaryl-CoA; (R)-Mevalonate; trans,trans-Farnesyl diphosphate; (R)-5-Phosphomevalonate; (2E,6E)-Farnesol; (R)-5-Diphosphomevalonate; all-trans-Hexaprenyl diphosphate; cis-1,4-Polyisoprene; 2-trans,6-trans-Farnesal; all-trans-Nonaprenyl diphosphate; all-trans-Octaprenyl diphosphate; all-trans-Heptaprenyl diphosphate; Protein C-terminal S-farnesyl-L-cysteine; di-trans,poly-cis-Undecaprenyl diphosphate; Protein C-terminal S-farnesyl-L-cysteine methyl ester; Phytyl diphosphate; ditrans,polycis-Polyprenyl diphosphate; Polyprenol; 2-C-Methyl-D-erythritol 4-phosphate; 4-(Cytidine 5'-diphospho)-2-C-methyl-D-erythritol; 2-Phospho-4-(cytidine 5'-diphospho)-2-C-methyl-D-erythritol; 1-Deoxy-D-xylulose 5-phosphate; 2-C-Methyl-D-erythritol 2,4-cyclodiphosphate; 1-Hydroxy-2-methyl-2-butenyl 4-diphosphate; Isoprene; 2-cis,6-trans-Farnesyl diphosphate; all-trans-Decaprenyl diphosphate; trans,octacis-Decaprenyl diphosphate; Farnesylcysteine; 2-cis,6-cis-Farnesyl diphosphate; tritrans,heptacis-Undecaprenyl diphosphate; trans,polycis-Polyprenyl diphosphate; S-Farnesyl protein; trans,trans-Farnesyl phosphate; Isopentenyl phosphate; (R)-Mevalonate 3-phosphate; (R)-Mevalonate 3,5-bisphosphate; trans-Anhydromevalonate 5-phosphate

Name of this pathway: Terpenoid backbone biosynthesis - Sulfuriferula sp. AH1
KEGG pathway sulf00900
Class: Metabolism > Metabolism of terpenoids and polyketides

Terpenoids, also known as isoprenoids, are a large class of natural products consisting of isoprene (C5) units. There are two biosynthetic pathways, the mevalonate pathway and the non-mevalonate pathway or the MEP/DOXP pathway, for the terpenoid building blocks: isopentenyl diphosphate (IPP) and dimethylallyl diphosphate (DMAPP). The action of prenyltransferases then generates higher-order building blocks: geranyl diphosphate (GPP), farsenyl diphosphate (FPP), and geranylgeranyl diphosphate (GGPP), which are the precursors of monoterpenoids (C10), sesquiterpenoids (C15), and diterpenoids (C20), respectively. Condensation of these building blocks gives rise to the precursors of sterols (C30) and carotenoids (C40). The MEP/DOXP pathway is absent in higher animals and fungi, but in green plants the MEP/DOXP and mevalonate pathways co-exist in separate cellular compartments. The MEP/DOXP pathway, operating in the plastids, is responsible for the formation of essential oil monoterpenes and linalyl acetate, some sesquiterpenes, diterpenes, and carotenoids and phytol. The mevalonate pathway, operating in the cytosol, gives rise to triterpenes, sterols, and most sesquiterpenes.

Related pathways
- Glycolysis / Gluconeogenesis; Ubiquinone and other terpenoid-quinone biosynthesis; Cysteine and methionine metabolism; Carotenoid biosynthesis
